Non-phosphorylated Entner-Doudoroff pathway in Methylacidiphilum kamchatkense Kam1

Genome GCF_007475525.1 (Verrucomicrobiota); 1 of 11 orthologous groups present.

- Gld, Glucose 1-dehydrogenase (COG2303; EC 1.1.5.9): kam1_RS06360 (WP_039720681.1, 526 aa)
  a quinone + D-glucose = D-glucono-1,5-lactone + a quinol
Not found in this genome: Gdh (COG1063), Gnl (COG3386), GntK (COG3265), GntF (COG1070), Gad (COG4948), CutA (COG1529), CutB (COG1319), CutC (COG2080), GckA (COG2379), GarK (COG1929)
